Upstream protein: RETN
Organism: Homo sapiens
Modification: phosphorylation
Evidence: text mining, prediction, high-throughput screens or automatic expansion of pathway diagrams; not curated as such by hand; the effect may be indirect
Protein name: Resistin

Proteins and sites reported downstream:
IRS1: Ser307 [REACH; PMID 22961082]; Ser636 [REACH; PMID 21478152]; Ser639 [REACH; PMID 21478152]
SGK1: Ser422 [REACH, Sparser; PMID 26833885]
SP1: Thr453 [REACH, Sparser; PMID 23652833]; Thr739 [Sparser; PMID 23652833]